Organism: Elaeis guineensis
Source: MapMan bin assignment (PLAZA 5.0)

Genes assigned to this bin (1):
- p5.00_sc00050_p0046

MapMan bin: Cellular respiration > tricarboxylic acid cycle > succinate dehydrogenase complex > assembly > assembly factor (SDHAF4)
Identifier: 2.3.6.2.2
Parent bin: Cellular respiration > tricarboxylic acid cycle > succinate dehydrogenase complex > assembly
